Pathway: Arginine biosynthesis - Zygotorulaspora mrakii
KEGG pathway zmk00220
Organism: Zygotorulaspora mrakii (Eukaryotes > Fungi > Ascomycetes > Saccharomycetes)
Derived from the reference map by orthology, which does not show that the pathway is active here.
Class: Metabolism > Amino acid metabolism

Ornithine biosynthesis, glutamate => ornithine (module M00028, complete in this genome):
1) L-Glutamate => N-Acetyl-L-glutamate. Acetyl-CoA + L-Glutamate <=> CoA + N-Acetyl-L-glutamate (R00259, EC 2.3.1.1). Catalysed by amino-acid N-acetyltransferase: HG535_0H01340; glutamate N-acetyltransferase / amino-acid N-acetyltransferase: HG535_0C00980.
2) N-Acetyl-L-glutamate => N-Acetyl-L-glutamate 5-phosphate. ATP + N-Acetyl-L-glutamate <=> ADP + N-Acetyl-L-glutamate 5-phosphate (R02649, EC 2.7.2.8). Catalysed by N-acetyl-gamma-glutamyl-phosphate reductase / acetylglutamate kinase: HG535_0F03840.
3) N-Acetyl-L-glutamate 5-phosphate => N-Acetyl-L-glutamate 5-semialdehyde. N-Acetyl-L-glutamate 5-semialdehyde + Orthophosphate + NADP+ <=> N-Acetyl-L-glutamate 5-phosphate + NADPH + H+ (R03443, EC 1.2.1.38). Catalysed by N-acetyl-gamma-glutamyl-phosphate reductase / acetylglutamate kinase: HG535_0F03840.
4) N-Acetyl-L-glutamate 5-semialdehyde => N-Acetylornithine. N-Acetylornithine + 2-Oxoglutarate <=> N-Acetyl-L-glutamate 5-semialdehyde + L-Glutamate (R02283, EC 2.6.1.11). Catalysed by acetylornithine aminotransferase: HG535_0F01880.
5) N-Acetylornithine <=> L-Ornithine. N-Acetylornithine + L-Glutamate <=> L-Ornithine + N-Acetyl-L-glutamate (R02282, EC 2.3.1.35). Catalysed by glutamate N-acetyltransferase / amino-acid N-acetyltransferase: HG535_0C00980.

Arginine biosynthesis, ornithine => arginine (module M00844, complete in this genome):
1) Carbamoyl phosphate + L-Ornithine => L-Citrulline. Carbamoyl phosphate + L-Ornithine <=> Orthophosphate + L-Citrulline (R01398, EC 2.1.3.3). Catalysed by ornithine carbamoyltransferase: HG535_0H01130.
2) L-Citrulline + L-Aspartate => N-(L-Arginino)succinate. ATP + L-Citrulline + L-Aspartate <=> AMP + Diphosphate + N-(L-Arginino)succinate (R01954, EC 6.3.4.5). Catalysed by argininosuccinate synthase: HG535_0C02670.
3) N-(L-Arginino)succinate => L-Arginine + Fumarate. N-(L-Arginino)succinate <=> Fumarate + L-Arginine (R01086, EC 4.3.2.1). Catalysed by argininosuccinate lyase: HG535_0C04590.

Ornithine-ammonia cycle (module M00978, partly present):
1) Ammonia => L-Glutamine. ATP + L-Glutamate + Ammonia <=> ADP + Orthophosphate + L-Glutamine (R00253, EC 6.3.1.2). Catalysed by glutamine synthetase: HG535_0B05270.
2) L-Glutamine => Carbamoyl phosphate. 2 ATP + L-Glutamine + HCO3- + H2O <=> 2 ADP + Orthophosphate + L-Glutamate + Carbamoyl phosphate (R00575, EC 6.3.5.5). Catalysed by carbamoyl-phosphate synthase large subunit: HG535_0B04820; carbamoyl-phosphate synthase small subunit: HG535_0F00930; carbamoyl-phosphate synthase / aspartate carbamoyltransferase: HG535_0C00940.
3) Carbamoyl phosphate => L-Citrulline. Reaction R01398 (HG535_0H01130), as in step 1 of module M00844.
4) L-Citrulline => N-(L-Arginino)succinate. Reaction R01954 (HG535_0C02670), as in step 2 of module M00844.
5) N-(L-Arginino)succinate => L-Arginine. Reaction R01086 (HG535_0C04590), as in step 3 of module M00844.
6) L-Arginine => CO2 + Ammonia. Reaction R13308. No gene is listed for this step.

Further reactions:
L-Arginine => L-Ornithine + Urea. L-Arginine + H2O <=> L-Ornithine + Urea (R00551, EC 3.5.3.1). Catalysed by arginase: HG535_0A03960.
L-Glutamate <=> Ammonia. L-Glutamate + NAD+ + H2O <=> 2-Oxoglutarate + Ammonia + NADH + H+ (R00243, EC 1.4.1.2). Catalysed by glutamate dehydrogenase: HG535_0G01370.
L-Glutamate <=> Ammonia. L-Glutamate + NADP+ + H2O <=> 2-Oxoglutarate + Ammonia + NADPH + H+ (R00248, EC 1.4.1.4). Catalysed by glutamate dehydrogenase (NADP+): HG535_0E02100.
L-Glutamine => Ammonia. L-Glutamine + H2O <=> L-Glutamate + Ammonia (R00256, EC 6.3.5.5). Catalysed by carbamoyl-phosphate synthase large subunit: HG535_0B04820; carbamoyl-phosphate synthase small subunit: HG535_0F00930; carbamoyl-phosphate synthase / aspartate carbamoyltransferase: HG535_0C00940.
Urea <=> Urea-1-carboxylate. ATP + Urea + HCO3- <=> ADP + Orthophosphate + Urea-1-carboxylate (R00774, EC 6.3.4.6). Catalysed by urea carboxylase / allophanate hydrolase: HG535_0A07880.
Urea-1-carboxylate => CO2. Urea-1-carboxylate + H2O <=> 2 CO2 + 2 Ammonia (R00005, EC 3.5.1.54). Catalysed by urea carboxylase / allophanate hydrolase: HG535_0A07880.
2-Oxoglutarate => L-Glutamate. L-Alanine + 2-Oxoglutarate <=> Pyruvate + L-Glutamate (R00258, EC 2.6.1.2). Catalysed by alanine transaminase: HG535_0G04430.
2-Oxoglutarate => L-Glutamate. L-Aspartate + 2-Oxoglutarate <=> Oxaloacetate + L-Glutamate (R00355, EC 2.6.1.1). Catalysed by aspartate aminotransferase, cytoplasmic: HG535_0D02790; aspartate aminotransferase, mitochondrial: HG535_0D03360.

Compounds on the reference map, across all species:
CO2; Ammonia; L-Glutamate; 2-Oxoglutarate; L-Aspartate; L-Arginine; L-Glutamine; L-Ornithine; Urea; Fumarate; Carbamoyl phosphate; L-Citrulline; N-Acetylornithine; N-Acetyl-L-glutamate; Urea-1-carboxylate; N-Acetyl-L-glutamate 5-semialdehyde; N-(L-Arginino)succinate; N-Acetyl-L-glutamate 5-phosphate; N-Acetyl-L-citrulline; LysW-L-glutamate; LysW-L-glutamyl 5-phosphate; LysW-L-glutamate 5-semialdehyde; LysW-L-ornithine

Modules complete in this genome:
Ornithine biosynthesis, glutamate => ornithine (M00028)
Arginine biosynthesis, ornithine => arginine (M00844)

Related pathways:
Citrate cycle (TCA cycle); Pyrimidine metabolism; Alanine, aspartate and glutamate metabolism; Arginine and proline metabolism; D-Amino acid metabolism; Nitrogen metabolism
